Organism: Caballeronia concitans. Proteins placed by automatic annotation (unreviewed entries).

Sub-pathway: 7,8-dihydroneopterin triphosphate from GTP
Step 1 of 1: GTP cyclohydrolase I (EC 3.5.4.16). Genes: folE2 (AWB72_04200, A0A658R1K9), folE (AWB72_04272, A0A658R1U6)
  GTP + H2O = 7,8-dihydroneopterin 3'-triphosphate + formate + H(+) [RHEA:17473]

Pathway: 7,8-dihydroneopterin triphosphate biosynthesis (cofactor biosynthesis) in Caballeronia concitans.
